CTP biosynthesis via salvage pathway in Fodinibius sediminis

Class: Pyrimidine metabolism. Proteins placed by automatic annotation (unreviewed entries).

Sub-pathway: CTP from cytidine
Step 1 of 3: uridine/cytidine kinase (EC 2.7.1.48). Genes: SAMN06265218_105215 (A0A521CB43)
  cytidine + ATP = CMP + ADP + H(+) [RHEA:24674]
  uridine + ATP = UMP + ADP + H(+) [RHEA:16825]
